A KEGG organism pathway
Organism: Candidatus Westeberhardia cardiocondylae (Prokaryotes > Bacteria > Enterobacteria > Westeberhardia)
Derived from the reference map by orthology, which does not show that the pathway is active here.
Only part of this genome's gene assignments is listed here.

Genes:
pnp (WEOB_206): polyribonucleotide nucleotidyltransferase [K00962; EC 2.7.7.8]
dnaB (WEOB_406): replicative DNA helicase [K02314; EC 5.6.2.3]
dnaG (WEOB_077): DNA primase [K02316; EC 2.7.7.101]
dnaE (WEOB_362): DNA polymerase III subunit alpha [K02337; EC 2.7.7.7]
dnaN (WEOB_306): DNA polymerase III subunit beta [K02338; EC 2.7.7.7]
holA (WEOB_217): DNA polymerase III subunit delta [K02340; EC 2.7.7.7]
holB (WEOB_237): DNA polymerase III subunit delta' [K02341; EC 2.7.7.7]
dnaQ (WEOB_052): DNA polymerase III subunit epsilon [K02342; EC 2.7.7.7]
dnaX (WEOB_332): DNA polymerase III subunit gamma/tau [K02343; EC 2.7.7.7]
ssb (WEOB_407): single-strand DNA-binding protein [K03111]
recD (WEOB_022): exodeoxyribonuclease V alpha subunit [K03581; EC 3.1.11.5]
recB (WEOB_021): exodeoxyribonuclease V beta subunit [K03582; EC 3.1.11.5]
recC (WEOB_026): exodeoxyribonuclease V gamma subunit [K03583; EC 3.1.11.5]

Name of this pathway: Homologous recombination - Candidatus Westeberhardia cardiocondylae
KEGG pathway wca03440
Class: Genetic Information Processing > Replication and repair
